Lipoprotein biosynthesis (signal peptide cleavage) in Amycolatopsis cihanbeyliensis

Class: Protein modification. Proteins placed by automatic annotation (unreviewed entries).

Other members. Genes: lspA (FB471_1601, A0A542DFN0)
